MapMan bin: Cell cycle organisation > cell cycle control > regulation > regulatory factor (FBL17)
Species: Solanum lycopersicum
Database: MapMan bin assignment (PLAZA 5.0)
Identifier: 13.1.2.5
Parent bin: Cell cycle organisation > cell cycle control > regulation

Genes assigned to this bin (2):
- LOC101267447 (F-box/LRR-repeat protein 17)
- LOC101257383 (F-box/LRR-repeat protein 17-like)
